Protein biosynthesis > ribosome biogenesis > rRNA biosynthesis > post-transcriptional rRNA modification > methylation > C/D small nucleolar ribonucleoprotein (snoRNP) rRNA methylation complex > auxiliary assembly component NUFIP
Trifolium pratense, MapMan bin assignment (PLAZA 5.0)

Identifier: 17.1.1.2.1.5.5
Parent bin: Protein biosynthesis > ribosome biogenesis > rRNA biosynthesis > post-transcriptional rRNA modification > methylation > C/D small nucleolar ribonucleoprotein (snoRNP) rRNA methylation complex

Genes assigned to this bin (1):
- TPR.G33809
